Pathway: Starch and sucrose metabolism - Brassica oleracea (wild cabbage)
KEGG pathway boe00500
Organism: Brassica oleracea (wild cabbage) (Eukaryotes > Plants > Eudicots > Mustard family)
Derived from the reference map by orthology, which does not show that the pathway is active here.
Class: Metabolism > Carbohydrate metabolism

Glycogen biosynthesis, glucose-1P => glycogen/starch (module M00854, complete in this genome):
1. D-Glucose 1-phosphate => UDP-glucose. UTP + D-Glucose 1-phosphate <=> Diphosphate + UDP-glucose (R00289, EC 2.7.7.9). Catalysed by UTP--glucose-1-phosphate uridylyltransferase: 106295603, 106316733, 106335267, 106343185.
2. UDP-glucose => Amylose. UDP-glucose + Amylose <=> UDP + Amylose (R00292, EC 2.4.1.242). Catalysed by granule-bound starch synthase: 106295327.
3. From the substrate of step 1: D-Glucose 1-phosphate => ADP-glucose. ATP + D-Glucose 1-phosphate <=> Diphosphate + ADP-glucose (R00948, EC 2.7.7.27). Catalysed by glucose-1-phosphate adenylyltransferase: 106293760, 106306075, 106306142, 106306931, 106319363, 106320738, 106327347, 106343370.
4. ADP-glucose => Amylose. ADP-glucose + Amylose <=> ADP + Amylose (R02421, EC 2.4.1.21, 2.4.1.242). Catalysed by starch synthase: 106294697, 106295207, 106306804, 106311568, 106311944, 106328548, 106341219; granule-bound starch synthase: 106295327.
5. Amylose <=> Starch (R02110, EC 2.4.1.18). Catalysed by 1,4-alpha-glucan branching enzyme: 106295276, 106318630, 106342001, 106342514.

Glycogen degradation, glycogen => glucose-6P (module M00855, partly present):
1. Starch => D-Glucose 1-phosphate. Starch + Orthophosphate <=> Amylose + D-Glucose 1-phosphate (R02111, EC 2.4.1.1). Catalysed by glycogen phosphorylase: 106305907, 106326941, 106334571; 4-alpha-glucanotransferase: 106318541, 106342570.
2. D-Glucose 1-phosphate <=> D-Glucose 6-phosphate (R08639, EC 5.4.2.2). Catalysed by phosphoglucomutase: 106295842, 106312732, 106318940.

Further reactions:
  Starch => Maltodextrin. Starch + n H2O <=> (n+1) Maltodextrin (R11261, EC 3.2.1.68). Catalysed by isoamylase: 106295596, 106312417, 106327926, 106342923.
  D-Glucose => D-Glucose 6-phosphate. ATP + D-Glucose <=> ADP + D-Glucose 6-phosphate (R00299, EC 2.7.1.1). Catalysed by hexokinase: 106295487, 106296234, 106298400, 106301374, 106306829, 106319087, 106331756, 106333624, 106343519.
  alpha,alpha-Trehalose => D-Glucose. alpha,alpha-Trehalose + H2O <=> 2 D-Glucose (R00010, EC 3.2.1.28). Catalysed by alpha,alpha-trehalase: 106303518, 106326934.
  D-Glucose 6-phosphate <=> D-Fructose 6-phosphate (R00771, EC 5.3.1.9). Catalysed by glucose-6-phosphate isomerase: 106306799, 106319154, 106324865.
  UDP-glucose + D-Glucose 6-phosphate => alpha,alpha'-Trehalose 6-phosphate. UDP-glucose + alpha-D-Glucose 6-phosphate <=> UDP + alpha,alpha'-Trehalose 6-phosphate (R02737, EC 2.4.1.15). Catalysed by trehalose 6-phosphate synthase/phosphatase: 106292515, 106293727, 106299995, 106300127, 106305371, 106306246, 106311408, 106311744, 106312494, 106318159, 106322748, 106327005, 106342114, 106344420.
  alpha,alpha'-Trehalose 6-phosphate => alpha,alpha-Trehalose. alpha,alpha'-Trehalose 6-phosphate + H2O <=> alpha,alpha-Trehalose + Orthophosphate (R02778, EC 3.1.3.12). Catalysed by trehalose 6-phosphate phosphatase: 106298508, 106303711, 106304376, 106313784, 106315801, 106319578, 106319762, 106320067, 106322665, 106324962, 106332329, 106332480, 106337625, 106343794; trehalose 6-phosphate synthase/phosphatase: 106292515, 106293727, 106299995, 106300127, 106305371, 106306246, 106311408, 106311744, 106312494, 106318159, 106322748, 106327005, 106342114, 106344420.
  Cellobiose => D-Glucose. Cellobiose + H2O <=> 2 D-Glucose (R00306, EC 3.2.1.21). Catalysed by beta-glucosidase: 106293140, 106293254, 106295008, 106295285, 106295962, 106298698, 106301706, 106307383, 106307874, 106309726, 106309949, 106310054, 106311477, 106311478, 106316338, 106318562, 106322875, 106325200, 106331928, 106332836, 106334945, 106335127, 106335968, 106336105, 106336653, 106336786, 106336864, 106337309, 106337756, 106339807, 106340037, 106340326, 106340598, 106341816, 106341817, 106341818, 106341822, 106341921, 106342328, 106342984, 106343895; beta-glucosidase: 106292219, 106318477, 106318622, 106326911, 106328826, 106331931, 106332248, 106332963, 106335957, 106341780; beta-glucosidase: 106304013, 106313234, 106315739, 106323437, 106325990, 106327516.
  Cellulose => Cellodextrin. Cellulose + H2O <=> Cellulose + Cellodextrin (R11307, EC 3.2.1.4). Catalysed by endoglucanase: 106293481, 106296226, 106296254, 106298288, 106300908, 106301113, 106301181, 106303488, 106304204, 106304634, 106306463, 106308030, 106309984, 106313309, 106318273, 106318465, 106319045, 106320492, 106321022, 106322464, 106325572, 106327351, 106329206, 106329555, 106332851, 106332913, 106335113, 106337672, 106337673, 106343273.
  Cellodextrin => Cellobiose + D-Glucose. Cellodextrin + (n-2) H2O <=> (n-2) D-Glucose + Cellobiose (R02887, EC 3.2.1.21). Catalysed by beta-glucosidase: 106293140, 106293254, 106295008, 106295285, 106295962, 106298698, 106301706, 106307383, 106307874, 106309726, 106309949, 106310054, 106311477, 106311478, 106316338, 106318562, 106322875, 106325200, 106331928, 106332836, 106334945, 106335127, 106335968, 106336105, 106336653, 106336786, 106336864, 106337309, 106337756, 106339807, 106340037, 106340326, 106340598, 106341816, 106341817, 106341818, 106341822, 106341921, 106342328, 106342984, 106343895; beta-glucosidase: 106292219, 106318477, 106318622, 106326911, 106328826, 106331931, 106332248, 106332963, 106335957, 106341780; beta-glucosidase: 106304013, 106313234, 106315739, 106323437, 106325990, 106327516.
  Cellodextrin <=> Cellobiose (R11308, EC 3.2.1.4). Catalysed by endoglucanase: 106293481, 106296226, 106296254, 106298288, 106300908, 106301113, 106301181, 106303488, 106304204, 106304634, 106306463, 106308030, 106309984, 106313309, 106318273, 106318465, 106319045, 106320492, 106321022, 106322464, 106325572, 106327351, 106329206, 106329555, 106332851, 106332913, 106335113, 106337672, 106337673, 106343273.
  ADP-glucose => D-Glucose 1-phosphate. ADP-glucose + H2O <=> AMP + D-Glucose 1-phosphate (R00951, EC 3.6.1.21). Catalysed by ADP-sugar diphosphatase: 106313762.
  Starch <=> Dextrin + Maltose (R02112, EC 3.2.1.1, 3.2.1.2). Catalysed by alpha-amylase: 106296302, 106300249, 106343057; beta-amylase: 106306250, 106306418, 106308651, 106309556, 106309689, 106313586, 106320014, 106321594, 106328459, 106333948, 106337419, 106343040.
  Maltose => D-Glucose. Maltose + H2O <=> 2 D-Glucose (R00028, EC 3.2.1.20). Catalysed by alpha-glucosidase: 106334787.
  Maltose => D-Glucose + Amylose. Amylose + n D-Glucose <=> n Maltose (R05196, EC 2.4.1.25). Catalysed by 4-alpha-glucanotransferase: 106318541, 106342570.
  Maltodextrin => Maltose. Maltodextrin + H2O <=> Maltose (R11262, EC 3.2.1.1, 3.2.1.2). Catalysed by alpha-amylase: 106296302, 106300249, 106343057; beta-amylase: 106306250, 106306418, 106308651, 106309556, 106309689, 106313586, 106320014, 106321594, 106328459, 106333948, 106337419, 106343040.
  UDP-glucose => D-Glucose 1-phosphate. UDP-glucose + H2O <=> UMP + D-Glucose 1-phosphate (R00287, EC 3.6.1.9). Catalysed by ectonucleotide pyrophosphatase/phosphodiesterase family member 1/3: 106304976, 106316919, 106331992.
  UDP-glucose => Sucrose 6'-phosphate. UDP-glucose + D-Fructose 6-phosphate <=> UDP + Sucrose 6'-phosphate (R00766, EC 2.4.1.14). Catalysed by sucrose-phosphate synthase: 106307062, 106318106, 106327013, 106327645, 106328688, 106343737.
  Sucrose 6'-phosphate => Sucrose. Sucrose 6'-phosphate + H2O <=> Sucrose + Orthophosphate (R00805, EC 3.1.3.24). Catalysed by sucrose-6-phosphatase: 106309682, 106328025, 106328735, 106340346, 106341229, 106342543.
  Sucrose => D-Glucose + D-Fructose. Sucrose + H2O <=> D-Fructose + D-Glucose (R00801, EC 3.2.1.20, 3.2.1.26). Catalysed by alpha-glucosidase: 106334787; beta-fructofuranosidase: 106295578, 106300083, 106312056, 106313046, 106314017, 106316159, 106326663, 106329643, 106331687, 106333144, 106337713, 106340055, 106344010, 106344087; beta-fructofuranosidase: 106295283, 106295834, 106295924, 106296094, 106299292, 106308131, 106318593, 106329448, 106335985, 106341397, 106342513.
  D-Fructose => D-Fructose 6-phosphate. ATP + D-Fructose <=> ADP + D-Fructose 6-phosphate (R00760, EC 2.7.1.1, 2.7.1.4). Catalysed by hexokinase: 106295487, 106296234, 106298400, 106301374, 106306829, 106319087, 106331756, 106333624, 106343519; fructokinase: 106295600, 106299149, 106300287, 106308317, 106319223, 106320507, 106331342, 106333191, 106339265, 106339713, 106342077.
  D-Fructose + UDP-glucose => Sucrose. UDP-glucose + D-Fructose <=> UDP + Sucrose (R00806, EC 2.4.1.13). Catalysed by sucrose synthase: 106296231, 106296386, 106296521, 106304017, 106318311, 106319066, 106336052.
  Sucrose 6-phosphate => D-Fructose + D-Glucose 6-phosphate. Sucrose 6-phosphate + H2O <=> D-Fructose + D-Glucose 6-phosphate (R03921, EC 3.2.1.26). Catalysed by beta-fructofuranosidase: 106295578, 106300083, 106312056, 106313046, 106314017, 106316159, 106326663, 106329643, 106331687, 106333144, 106337713, 106340055, 106344010, 106344087; beta-fructofuranosidase: 106295283, 106295834, 106295924, 106296094, 106299292, 106308131, 106318593, 106329448, 106335985, 106341397, 106342513.
  1,3-beta-D-Glucan => D-Glucose. 1,3-beta-D-Glucan + H2O <=> D-Glucose + 1,3-beta-D-Glucan (R00308, EC 3.2.1.39). Catalysed by glucan endo-1,3-beta-glucosidase 1/2/3: 106309604, 106327214, 106327794; glucan endo-1,3-beta-glucosidase 4: 106295886; glucan endo-1,3-beta-glucosidase 5/6: 106301285, 106315508, 106318292, 106326888.
  beta-D-Glucoside => D-Glucose. beta-D-Glucoside + H2O <=> D-Glucose + ROH (R03527, EC 3.2.1.21). Catalysed by beta-glucosidase: 106293140, 106293254, 106295008, 106295285, 106295962, 106298698, 106301706, 106307383, 106307874, 106309726, 106309949, 106310054, 106311477, 106311478, 106316338, 106318562, 106322875, 106325200, 106331928, 106332836, 106334945, 106335127, 106335968, 106336105, 106336653, 106336786, 106336864, 106337309, 106337756, 106339807, 106340037, 106340326, 106340598, 106341816, 106341817, 106341818, 106341822, 106341921, 106342328, 106342984, 106343895; beta-glucosidase: 106292219, 106318477, 106318622, 106326911, 106328826, 106331931, 106332248, 106332963, 106335957, 106341780; beta-glucosidase: 106304013, 106313234, 106315739, 106323437, 106325990, 106327516.

Modules complete in this genome:
  Glycogen biosynthesis, glucose-1P => glycogen/starch (M00854)
